Phenylacetate degradation in Marinobacter segnicrescens

Class: Aromatic compound metabolism. Proteins placed by automatic annotation (unreviewed entries).

Member: phenylacetate--CoA ligase (EC 6.2.1.30). Genes: SAMN04487962_11579 (A0A1I0G415)
  2-phenylacetate + ATP + CoA = phenylacetyl-CoA + AMP + diphosphate [RHEA:20956]
